2841596.3 (emmamglass/ProbioticsAndWomensHealth): Galactose metabolism
Organism: Hallella faecis
19 reactions and 25 genes.
The model file names no subsystems; reactions are grouped by the subsystem or pathway that their identifiers have in BiGG, VMH, KEGG or MetaCyc, so a group may be only a fragment of its pathway.
The model names genes by KEGG entries, such as pdt:Prede_1042. These are probably homologs, not this organism's own genes.

reaction | equation | compartment | EC | gene rule | PMID
Lactose galactohydrolase | beta-Lactose + H2O ⇌ beta D-Galactose + ALPHA-D-GLUCOSE | cytosol | 3.2.1.108 | pdt:Prede_1042 or alq:C7Y71_005080 or pdt:Prede_0791 or ttf:THTE_2820 or pms:KNP414_06207 or psn:Pedsa_3402 or pdt:Prede_1157 or alus:STSP2_02529 or pmz:HMPREF0659_A7183 or pbk:Back11_57910 or bsa:Bacsa_2779 | -
Sucrose Alpha-Glucohydrolase | Sucrose + H2O ⇌ D-Fructose + ALPHA-D-GLUCOSE | cytosol | 3.2.1.10, 3.2.1.20, 3.2.1.26 | pru:PRU_0270 or arb:A9P82_00655 or gsr:GS3922_12440 or hyj:FHG12_11455 or gwc:GWCH70_0704 | -
Melibiose Galactohydrolase | Melibiose + H2O ⇌ alpha-D-Galactose + ALPHA-D-GLUCOSE | cytosol | 3.2.1.22 | pje:CRM71_07730 or orh:Ornrh_1411 | -
R06070 | Melitose + H2O ⇌ Sucrose + alpha-D-Galactose | cytosol | 3.2.1.-, 3.2.1.22 | pje:CRM71_07730 or orh:Ornrh_1411 | -
R03634 | Stachyose + H2O ⇌ Melitose + alpha-D-Galactose | cytosol | 3.2.1.22 | pje:CRM71_07730 or orh:Ornrh_1411 | -
4-epimerase | UDP-glucose ⇌ UDP-galactose | cytosol | 5.1.3.2 | bvs:BARVI_07710 or pdt:Prede_0683 | -
UDP-D-galactopyranose furanomutase | UDP-galactose ⇌ UDP-D-galacto-1,4-furanose | cytosol | 5.4.99.9 | pfus:ADJ77_02755 | -
CTP:D-Tagatose 6-phosphate 1-phosphotransferase | D-Tagatose 6-phosphate + CTP ⇌ D-Tagatose 1,6-biphosphate + H+ + CDP | cytosol | 2.7.1.11 | pdt:Prede_2642 | -
ITP:D-Tagatose 6-phosphate 1-phosphotransferase | ITP + D-Tagatose 6-phosphate ⇌ H+ + IDP + D-Tagatose 1,6-biphosphate | cytosol | 2.7.1.11 | pdt:Prede_2642 | -
UTP:D-Tagatose 6-phosphate 1-phosphotransferase | UTP + D-Tagatose 6-phosphate ⇌ UDP + H+ + D-Tagatose 1,6-biphosphate | cytosol | 2.7.1.11 | pdt:Prede_2642 | -
ATP:D-tagatose-6-phosphate 1-phosphotransferase | ATP + D-Tagatose 6-phosphate ⇌ ADP + H+ + D-Tagatose 1,6-biphosphate | cytosol | 2.7.1.11, 2.7.1.144, 2.7.1.56 | pdt:Prede_2642 | -
Protein-N(pai)-phosphohistidine:sugar N(pai)-phosphotransferase | Dulcose + Protein N-pros-phosphohistidine ⇌ Galactitol 1-phosphate + Protein histidine | cytosol | 2.7.1.69 | pdt:Prede_2706 | -
Manninotriose Galactohydrolase | Manninotriose + H2O ⇌ Galactose + Melibiose | cytosol | 3.2.1.22 | pje:CRM71_07730 or orh:Ornrh_1411 | -
Galactose Oxidase | H2O + O2 + Galactose → D-Galactonate + H2O2 + H+ | cytosol | 1.1.3.9 | sqz:FQU76_29710 | -
ATP:D-galactose 1-phosphotransferase | ATP + Galactose ⇌ D-Galactose 1-phosphate + ADP + H+ | cytosol | 2.7.1.6 | pdt:Prede_1730 | -
Galactosylglycerol Galactohydrolase | Galactosylglycerol + H2O ⇌ Glycerol + Galactose | cytosol | 3.2.1.22 | pje:CRM71_07730 or orh:Ornrh_1411 | -
Melibiitol Galactohydrolase | Melibiitol + H2O ⇌ Sorbitol + Galactose | cytosol | 3.2.1.22 | pje:CRM71_07730 or orh:Ornrh_1411 | -
Epimelibiose Galactohydrolase | Epimelibiose + H2O ⇌ D-Mannose + Galactose | cytosol | 3.2.1.22 | pje:CRM71_07730 or orh:Ornrh_1411 | -
3-O-Alpha-D-Galactosyl-1D-Myo-Inositol Galactohydrolase | Galactinol + H2O ⇌ L-Inositol + Galactose | cytosol | 3.2.1.22 | pje:CRM71_07730 or orh:Ornrh_1411 | -

Genes: pdt:Prede_1042, alq:C7Y71_005080, pdt:Prede_0791, ttf:THTE_2820, pms:KNP414_06207, psn:Pedsa_3402, pdt:Prede_1157, alus:STSP2_02529, pmz:HMPREF0659_A7183, pbk:Back11_57910, bsa:Bacsa_2779, pru:PRU_0270, arb:A9P82_00655, gsr:GS3922_12440, hyj:FHG12_11455, gwc:GWCH70_0704, pfus:ADJ77_02755, bvs:BARVI_07710, pdt:Prede_0683, sqz:FQU76_29710, pdt:Prede_2642, pdt:Prede_2706, pdt:Prede_1730, pje:CRM71_07730, orh:Ornrh_1411